IMP biosynthesis via de novo pathway in Oceanibacterium hippocampi

Class: Purine metabolism. Proteins placed by automatic annotation (unreviewed entries).

Sub-pathway: IMP from 5-formamido-1-(5-phospho-D-ribosyl)imidazole-4-carboxamide
Step 1 of 1: IMP cyclohydrolase (EC 3.5.4.10); phosphoribosylaminoimidazolecarboxamide formyltransferase (EC 2.1.2.3). Genes: purH (OCH7691_00322, A0A1Y5RFB2)
  IMP + H2O = 5-formamido-1-(5-phospho-D-ribosyl)imidazole-4-carboxamide [RHEA:18445]
  (6R)-10-formyltetrahydrofolate + 5-amino-1-(5-phospho-beta-D-ribosyl)imidazole-4-carboxamide = 5-formamido-1-(5-phospho-D-ribosyl)imidazole-4-carboxamide + (6S)-5,6,7,8-tetrahydrofolate [RHEA:22192]

Sub-pathway: N(1)-(5-phospho-D-ribosyl)glycinamide from 5-phospho-alpha-D-ribose 1-diphosphate
Step 1 of 2: amidophosphoribosyltransferase (EC 2.4.2.14). Genes: purF (OCH7691_02070, A0A1Y5STR1)
  5-phospho-beta-D-ribosylamine + L-glutamate + diphosphate = 5-phospho-alpha-D-ribose 1-diphosphate + L-glutamine + H2O [RHEA:14905]
Step 2 of 2: phosphoribosylamine--glycine ligase (EC 6.3.4.13). Genes: purD (OCH7691_01256, A0A1Y5S5I6)
  5-phospho-beta-D-ribosylamine + glycine + ATP = N(1)-(5-phospho-beta-D-ribosyl)glycinamide + ADP + phosphate + H(+) [RHEA:17453]

Sub-pathway: N(2)-formyl-N(1)-(5-phospho-D-ribosyl)glycinamide from N(1)-(5-phospho-D-ribosyl)glycinamide (10-formyl THF route)
Step 1 of 1: phosphoribosylglycinamide formyltransferase 1 (EC 2.1.2.2). Genes: purN (OCH7691_02106, A0A1Y5SZF9)
  N(1)-(5-phospho-beta-D-ribosyl)glycinamide + (6R)-10-formyltetrahydrofolate = N(2)-formyl-N(1)-(5-phospho-beta-D-ribosyl)glycinamide + (6S)-5,6,7,8-tetrahydrofolate + H(+) [RHEA:15053]

Sub-pathway: 5-amino-1-(5-phospho-D-ribosyl)imidazole from N(2)-formyl-N(1)-(5-phospho-D-ribosyl)glycinamide
Step 1 of 2: phosphoribosylformylglycinamidine synthase (EC 6.3.5.3). Genes: purL (OCH7691_02440, A0A1Y5T5J6), purS (OCH7691_02438, A0A1Y5TAZ3)
  N(2)-formyl-N(1)-(5-phospho-beta-D-ribosyl)glycinamide + L-glutamine + ATP + H2O = 2-formamido-N(1)-(5-O-phospho-beta-D-ribosyl)acetamidine + L-glutamate + ADP + phosphate + H(+) [RHEA:17129]
Step 1 of 2: phosphoribosylformylglycinamidine synthase (EC 6.3.5.3); glutaminase (EC 3.5.1.2). Genes: purQ (OCH7691_02439, A0A1Y5T620)
  N(2)-formyl-N(1)-(5-phospho-beta-D-ribosyl)glycinamide + L-glutamine + ATP + H2O = 2-formamido-N(1)-(5-O-phospho-beta-D-ribosyl)acetamidine + L-glutamate + ADP + phosphate + H(+) [RHEA:17129]
  L-glutamine + H2O = L-glutamate + NH4(+) [RHEA:15889]
Step 2 of 2: phosphoribosylformylglycinamidine cyclo-ligase (EC 6.3.3.1). Genes: purM (OCH7691_02107, A0A1Y5SUG4)
  2-formamido-N(1)-(5-O-phospho-beta-D-ribosyl)acetamidine + ATP = 5-amino-1-(5-phospho-beta-D-ribosyl)imidazole + ADP + phosphate + H(+) [RHEA:23032]

Sub-pathway: 5-amino-1-(5-phospho-D-ribosyl)imidazole-4-carboxylate from 5-amino-1-(5-phospho-D-ribosyl)imidazole (N5-CAIR route)
Step 1 of 2: 5-(carboxyamino)imidazole ribonucleotide synthase (EC 6.3.4.18). Genes: purK (OCH7691_01426, A0A1Y5S9M6)
  5-amino-1-(5-phospho-beta-D-ribosyl)imidazole + hydrogencarbonate + ATP = 5-carboxyamino-1-(5-phospho-D-ribosyl)imidazole + ADP + phosphate + 2 H(+) [RHEA:19317]
Step 2 of 2: 5-(carboxyamino)imidazole ribonucleotide mutase (EC 5.4.99.18). Genes: purE (OCH7691_01427, A0A1Y5SAP8)
  5-carboxyamino-1-(5-phospho-D-ribosyl)imidazole + H(+) = 5-amino-1-(5-phospho-D-ribosyl)imidazole-4-carboxylate [RHEA:13193]

Sub-pathway: 5-amino-1-(5-phospho-D-ribosyl)imidazole-4-carboxamide from 5-amino-1-(5-phospho-D-ribosyl)imidazole-4-carboxylate
Step 1 of 2: phosphoribosylaminoimidazolesuccinocarboxamide synthase (EC 6.3.2.6). Genes: purC (OCH7691_02437, A0A1Y5T610)
  5-amino-1-(5-phospho-D-ribosyl)imidazole-4-carboxylate + L-aspartate + ATP = (2S)-2-[5-amino-1-(5-phospho-beta-D-ribosyl)imidazole-4-carboxamido]succinate + ADP + phosphate + 2 H(+) [RHEA:22628]
Step 2 of 2: adenylosuccinate lyase (EC 4.3.2.2). Genes: purB (OCH7691_02434, A0A1Y5T5B3)
  N(6)-(1,2-dicarboxyethyl)-AMP = fumarate + AMP [RHEA:16853]
  (2S)-2-[5-amino-1-(5-phospho-beta-D-ribosyl)imidazole-4-carboxamido]succinate = 5-amino-1-(5-phospho-beta-D-ribosyl)imidazole-4-carboxamide + fumarate [RHEA:23920]

Sub-pathway: formate from 10-formyl-5,6,7,8-tetrahydrofolate
Step 1 of 1: formyltetrahydrofolate deformylase (EC 3.5.1.10). Genes: purU (OCH7691_00858, A0A1Y5RXT0)
  (6R)-10-formyltetrahydrofolate + H2O = (6S)-5,6,7,8-tetrahydrofolate + formate + H(+) [RHEA:19833]
